# Thecc1EG021936 targets

Organism: Theobroma cacao
Source: PlantRegMap
Method: promoter scan with the factor's binding motif, no further support

Genes with the motif in their promoter (381):
Thecc1EG000002 Thecc1EG000107 Thecc1EG000146 Thecc1EG000147 Thecc1EG000173 Thecc1EG000211 Thecc1EG000212 Thecc1EG000257 Thecc1EG000405 Thecc1EG000440 Thecc1EG000602 Thecc1EG000744 Thecc1EG000804 Thecc1EG000854 Thecc1EG001029 Thecc1EG001050 Thecc1EG001077 Thecc1EG001139 Thecc1EG001161 Thecc1EG001186 Thecc1EG001193 Thecc1EG001313 Thecc1EG001392 Thecc1EG001481 Thecc1EG001495
Thecc1EG001560 Thecc1EG001674 Thecc1EG001836 Thecc1EG001923 Thecc1EG001994 Thecc1EG001995 Thecc1EG002034 Thecc1EG002058 Thecc1EG002064 Thecc1EG002125 Thecc1EG002757 Thecc1EG002758 Thecc1EG002789 Thecc1EG003531 Thecc1EG003635 Thecc1EG003910 Thecc1EG003956 Thecc1EG004360 Thecc1EG004513 Thecc1EG004676 Thecc1EG004738 Thecc1EG004747 Thecc1EG004913 Thecc1EG004944 Thecc1EG005079
Thecc1EG005187 Thecc1EG005217 Thecc1EG005793 Thecc1EG006124 Thecc1EG006392 Thecc1EG006527 Thecc1EG006606 Thecc1EG006629 Thecc1EG006646 Thecc1EG006687 Thecc1EG006759 Thecc1EG006781 Thecc1EG006979 Thecc1EG007273 Thecc1EG007374 Thecc1EG007386 Thecc1EG007658 Thecc1EG007669 Thecc1EG007818 Thecc1EG007835 Thecc1EG007941 Thecc1EG008018 Thecc1EG008136 Thecc1EG008138 Thecc1EG008264
Thecc1EG008388 Thecc1EG008462 Thecc1EG009037 Thecc1EG009211 Thecc1EG009707 Thecc1EG010136 Thecc1EG010281 Thecc1EG010500 Thecc1EG010752 Thecc1EG010757 Thecc1EG010781 Thecc1EG010856 Thecc1EG010891 Thecc1EG011015 Thecc1EG011017 Thecc1EG011256 Thecc1EG011298 Thecc1EG011431 Thecc1EG011580 Thecc1EG011800 Thecc1EG011901 Thecc1EG012358 Thecc1EG012388 Thecc1EG012389 Thecc1EG012433
Thecc1EG012934 Thecc1EG013012 Thecc1EG013691 Thecc1EG013966 Thecc1EG014020 Thecc1EG014480 Thecc1EG014481 Thecc1EG014562 Thecc1EG014653 Thecc1EG014704 Thecc1EG014732 Thecc1EG014773 Thecc1EG014799 Thecc1EG014800 Thecc1EG014858 Thecc1EG014985 Thecc1EG014988 Thecc1EG015161 Thecc1EG015162 Thecc1EG015205 Thecc1EG015368 Thecc1EG015467 Thecc1EG015522 Thecc1EG015523 Thecc1EG015597
Thecc1EG015696 Thecc1EG015728 Thecc1EG015749 Thecc1EG015802 Thecc1EG015868 Thecc1EG015970 Thecc1EG016050 Thecc1EG016186 Thecc1EG016192 Thecc1EG016341 Thecc1EG016392 Thecc1EG016413 Thecc1EG016416 Thecc1EG016425 Thecc1EG016474 Thecc1EG016485 Thecc1EG016499 Thecc1EG016586 Thecc1EG016591 Thecc1EG016597 Thecc1EG016598 Thecc1EG016733 Thecc1EG016845 Thecc1EG016961 Thecc1EG017069
Thecc1EG017092 Thecc1EG017386 Thecc1EG017510 Thecc1EG017689 Thecc1EG017919 Thecc1EG018229 Thecc1EG018320 Thecc1EG018394 Thecc1EG018427 Thecc1EG018598 Thecc1EG018717 Thecc1EG018720 Thecc1EG018767 Thecc1EG019035 Thecc1EG019120 Thecc1EG019145 Thecc1EG019315 Thecc1EG019345 Thecc1EG019454 Thecc1EG019532 Thecc1EG019676 Thecc1EG019695 Thecc1EG019696 Thecc1EG019835 Thecc1EG019849
Thecc1EG019893 Thecc1EG019923 Thecc1EG020039 Thecc1EG020040 Thecc1EG020371 Thecc1EG020397 Thecc1EG020399 Thecc1EG020549 Thecc1EG020565 Thecc1EG020919 Thecc1EG020920 Thecc1EG020931 Thecc1EG020968 Thecc1EG020969 Thecc1EG021046 Thecc1EG021155 Thecc1EG021158 Thecc1EG021227 Thecc1EG021315 Thecc1EG021570 Thecc1EG021594 Thecc1EG021697 Thecc1EG021716 Thecc1EG021724 Thecc1EG021786
Thecc1EG021815 Thecc1EG021937 Thecc1EG021970 Thecc1EG022011 Thecc1EG022068 Thecc1EG022069 Thecc1EG022080 Thecc1EG022116 Thecc1EG022143 Thecc1EG022144 Thecc1EG022160 Thecc1EG022319 Thecc1EG022320 Thecc1EG023152 Thecc1EG023381 Thecc1EG023382 Thecc1EG023737 Thecc1EG023873 Thecc1EG024015 Thecc1EG024473 Thecc1EG024474 Thecc1EG024488 Thecc1EG024563 Thecc1EG024589 Thecc1EG024669
Thecc1EG024708 Thecc1EG024709 Thecc1EG024909 Thecc1EG025204 Thecc1EG025378 Thecc1EG025458 Thecc1EG026036 Thecc1EG026072 Thecc1EG026089 Thecc1EG026173 Thecc1EG026181 Thecc1EG026215 Thecc1EG026325 Thecc1EG026755 Thecc1EG026936 Thecc1EG026986 Thecc1EG026987 Thecc1EG027158 Thecc1EG027192 Thecc1EG027304 Thecc1EG027503 Thecc1EG027506 Thecc1EG027549 Thecc1EG027570 Thecc1EG027599
Thecc1EG027657 Thecc1EG027719 Thecc1EG027858 Thecc1EG027964 Thecc1EG028275 Thecc1EG028320 Thecc1EG028490 Thecc1EG028547 Thecc1EG028630 Thecc1EG028636 Thecc1EG028884 Thecc1EG028980 Thecc1EG029128 Thecc1EG029171 Thecc1EG029251 Thecc1EG029307 Thecc1EG029524 Thecc1EG029530 Thecc1EG029673 Thecc1EG029801 Thecc1EG029971 Thecc1EG029994 Thecc1EG030160 Thecc1EG030277 Thecc1EG030289
Thecc1EG030290 Thecc1EG030486 Thecc1EG030527 Thecc1EG030646 Thecc1EG030724 Thecc1EG030730 Thecc1EG031125 Thecc1EG031307 Thecc1EG031309 Thecc1EG031682 Thecc1EG031685 Thecc1EG031765 Thecc1EG031817 Thecc1EG032113 Thecc1EG032235 Thecc1EG032491 Thecc1EG032532 Thecc1EG032572 Thecc1EG032589 Thecc1EG033439 Thecc1EG033893 Thecc1EG033915 Thecc1EG034026 Thecc1EG034049 Thecc1EG034159
Thecc1EG034227 Thecc1EG034254 Thecc1EG034264 Thecc1EG034271 Thecc1EG034549 Thecc1EG034607 Thecc1EG034609 Thecc1EG034621 Thecc1EG034696 Thecc1EG034715 Thecc1EG034783 Thecc1EG034847 Thecc1EG034864 Thecc1EG034891 Thecc1EG034951 Thecc1EG034953 Thecc1EG034960 Thecc1EG035123 Thecc1EG035255 Thecc1EG036007 Thecc1EG036210 Thecc1EG036698 Thecc1EG036717 Thecc1EG036718 Thecc1EG036912
Thecc1EG036964 Thecc1EG037037 Thecc1EG037254 Thecc1EG037283 Thecc1EG037356 Thecc1EG037359 Thecc1EG037360 Thecc1EG037391 Thecc1EG037537 Thecc1EG037552 Thecc1EG038100 Thecc1EG038261 Thecc1EG038414 Thecc1EG038478 Thecc1EG039441 Thecc1EG039929 Thecc1EG040702 Thecc1EG040795 Thecc1EG040880 Thecc1EG040973 Thecc1EG041432 Thecc1EG041519 Thecc1EG041543 Thecc1EG041548 Thecc1EG041656
Thecc1EG041697 Thecc1EG041781 Thecc1EG041804 Thecc1EG041874 Thecc1EG041875 Thecc1EG041879 Thecc1EG042003 Thecc1EG042171 Thecc1EG042196 Thecc1EG042207 Thecc1EG042475 Thecc1EG042734 Thecc1EG042875 Thecc1EG042976 Thecc1EG042977 Thecc1EG043017 Thecc1EG043027 Thecc1EG043108 Thecc1EG043130 Thecc1EG043264 Thecc1EG043370 Thecc1EG043371 Thecc1EG043725 Thecc1EG044369 Thecc1EG046684
Thecc1EG046761 Thecc1EG046833 Thecc1EG046977 Thecc1EG047027 Thecc1EG047049 Thecc1EG047091
